One subsystem of EMBL GEMs Mycobacterium colombiense CECT 3035, a genome-scale metabolic model of Mycobacterium colombiense CECT 3035: 3 reactions and 3 genes.
The model file names no subsystems; reactions are grouped by the subsystem or pathway that their identifiers have in BiGG, VMH, KEGG or MetaCyc, so a group may be only a fragment of its pathway.

1. Beta-glucosidase, EC 3.2.1.74
   H2O + Cellobiose → 2 D-Glucose  (cytosol)
   Genes: WP_007769159.1

2. Alpha glucosidase, EC 3.2.1.20
   H2O + Maltose → 2 D-Glucose  (cytosol)
   Genes: MCOL_RS18360

3. Maltose phosphorylase, EC 2.4.1.8
   Maltose + Phosphate → D-Glucose + Beta D Glucose 1 phosphate  (cytosol)
   Genes: MCOL_RS16010

Genes: WP_007769159.1, MCOL_RS18360, MCOL_RS16010

Subsystem: Starch and sucrose metabolism